Organism: Streptomyces oceani. Proteins placed by automatic annotation (unreviewed entries).

Sub-pathway: UDP from UMP (UMPK route)
Step 1 of 1: UMP kinase (EC 2.7.4.22). Genes: pyrH (AN216_24950, A0A1E7JRH4)
  UMP + ATP = UDP + ADP [RHEA:24400]

Sub-pathway: CTP from UDP
Step 2 of 2: CTP synthase (glutamine hydrolyzing) (EC 6.3.4.2). Genes: pyrG (AN216_12920, A0A1E7KGR3)
  UTP + L-glutamine + ATP + H2O = CTP + L-glutamate + ADP + phosphate + 2 H(+) [RHEA:26426]
  L-glutamine + H2O = L-glutamate + NH4(+) [RHEA:15889]
  UTP + NH4(+) + ATP = CTP + ADP + phosphate + 2 H(+) [RHEA:16597]

Pathway: CTP biosynthesis via de novo pathway (pyrimidine metabolism) in Streptomyces oceani.
